Pathway: felodipine pharmacokinetics pathway
Species: Heterocephalus glaber
Database: Rat Genome Database Pathway Ontology annotations
Description: The pathway of processing - absorption, distribution, metabolism or elimination - of felodipine. The drug is a calcium channel blocker used in the treatment of high blood pressure.  Genetic variations can result in changes in the availability of the drug.
Identifier: PW:0002469
Parent terms: is a felodipine drug pathway
Evidence codes: ISO sequence orthology

Genes annotated directly (3):
- Cacna1c (calcium voltage-gated channel subunit alpha1 C): ISO from SMPDB
- Cacna2d2 (calcium voltage-gated channel auxiliary subunit alpha2delta 2): ISO from SMPDB
- Cacnb1 (calcium voltage-gated channel auxiliary subunit beta 1): ISO from SMPDB
